Sterol Biosynthesis in Brachybacterium phenoliresistens W13A50
Subsystem of EMBL GEMs Brachybacterium phenoliresistens W13A50, a genome-scale metabolic model of Brachybacterium phenoliresistens W13A50. It holds 6 reactions and 3 genes.
The model file names no subsystems; reactions are grouped by the subsystem or pathway that their identifiers have in BiGG, VMH, KEGG or MetaCyc, so a group may be only a fragment of its pathway.

reaction | equation | compartment | EC | gene rule | PMID
Mevalonate kinase  atp | ATP + R Mevalonate => ADP + H+ + R 5 Phosphomevalonate | cytosol | 2.7.1.36 | WP_084148360.1 | -
Phosphomevalonate kinase | ATP + R 5 Phosphomevalonate => ADP + R 5 Diphosphomevalonate | cytosol | 2.7.4.2 | WP_038371732.1 | -
Diphosphomevalonate decarboxylase | ATP + R 5 Diphosphomevalonate => ADP + CO2 + Isopentenyl diphosphate + Phosphate | cytosol | 4.1.1.33 | WP_038371731.1 | -
Mevalonate kinase  ctp | CTP + R Mevalonate => CDP + H+ + R 5 Phosphomevalonate | cytosol | 2.7.1.36 | WP_084148360.1 | -
Mevalonate kinase  gtp | GTP + R Mevalonate => GDP + H+ + R 5 Phosphomevalonate | cytosol | 2.7.1.36 | WP_084148360.1 | -
Mevalonate kinase  utp | UTP + R Mevalonate => H+ + UDP + R 5 Phosphomevalonate | cytosol | 2.7.1.36 | WP_084148360.1 | -